Phospholipid metabolism in Schaalia cardiffensis F0333

Class: Lipid metabolism. Proteins placed by automatic annotation (unreviewed entries).

Other members. Genes: pgsA (HMPREF9004_0158, N6WGB7)
